Organism: Oryza sativa Kitaake
Source: MapMan bin assignment (PLAZA 5.0)

Genes assigned to this bin (2):
- OsKitaake01g054900
- OsKitaake05g055400

MapMan bin: Phytohormone action > gibberellin > biosynthesis > gibberellin 3-oxidase
Identifier: 11.6.1.6
Parent bin: Phytohormone action > gibberellin > biosynthesis
